A KEGG organism pathway
Organism: Streptomyces fagopyri (Prokaryotes > Bacteria > Actinomycetota > Streptomyces)
Projected from a reference pathway through KEGG orthologs, so not all of it need apply to this organism.

[Reaction sequence 1]
1. D-Glyceraldehyde 3-phosphate + Pyruvate <=> 1-Deoxy-D-xylulose 5-phosphate. Pyruvate + D-Glyceraldehyde 3-phosphate <=> 1-Deoxy-D-xylulose 5-phosphate + CO2 (R05636, EC 2.2.1.7). Catalysed by 1-deoxy-D-xylulose-5-phosphate synthase: dxs (GFH48_08075), dxs (GFH48_11215).
2. 1-Deoxy-D-xylulose 5-phosphate => 2-C-Methyl-D-erythritol 4-phosphate. 2-C-Methyl-D-erythritol 4-phosphate + NADP+ <=> 1-Deoxy-D-xylulose 5-phosphate + NADPH + H+ (R05688, EC 1.1.1.267). Catalysed by 1-deoxy-D-xylulose-5-phosphate reductoisomerase: GFH48_12375.
3. 2-C-Methyl-D-erythritol 4-phosphate => 4-(Cytidine 5'-diphospho)-2-C-methyl-D-erythritol. 2-C-Methyl-D-erythritol 4-phosphate + CTP <=> 4-(Cytidine 5'-diphospho)-2-C-methyl-D-erythritol + Diphosphate (R05633, EC 2.7.7.60). Catalysed by 2-C-methyl-D-erythritol 4-phosphate cytidylyltransferase: GFH48_22335.
4. 4-(Cytidine 5'-diphospho)-2-C-methyl-D-erythritol => 2-Phospho-4-(cytidine 5'-diphospho)-2-C-methyl-D-erythritol. 4-(Cytidine 5'-diphospho)-2-C-methyl-D-erythritol + ATP <=> 2-Phospho-4-(cytidine 5'-diphospho)-2-C-methyl-D-erythritol + ADP (R05634, EC 2.7.1.148). Catalysed by 4-diphosphocytidyl-2-C-methyl-D-erythritol kinase: GFH48_23715.
5. 2-Phospho-4-(cytidine 5'-diphospho)-2-C-methyl-D-erythritol => 2-C-Methyl-D-erythritol 2,4-cyclodiphosphate. 2-Phospho-4-(cytidine 5'-diphospho)-2-C-methyl-D-erythritol <=> 2-C-Methyl-D-erythritol 2,4-cyclodiphosphate + CMP (R05637, EC 4.6.1.12). Catalysed by 2-C-methyl-D-erythritol 2,4-cyclodiphosphate synthase: GFH48_22340.
6. 2-C-Methyl-D-erythritol 2,4-cyclodiphosphate => 1-Hydroxy-2-methyl-2-butenyl 4-diphosphate. 2-C-Methyl-D-erythritol 2,4-cyclodiphosphate + 2 Reduced ferredoxin <=> 1-Hydroxy-2-methyl-2-butenyl 4-diphosphate + H2O + 2 Oxidized ferredoxin (R08689, EC 1.17.7.1). Catalysed by (E)-4-hydroxy-3-methylbut-2-enyl-diphosphate synthase: ispG (GFH48_08080), ispG (GFH48_12365). Alternatively: 1-Hydroxy-2-methyl-2-butenyl 4-diphosphate + H2O + Oxidized flavodoxin <=> 2-C-Methyl-D-erythritol 2,4-cyclodiphosphate + Reduced flavodoxin (R10859, EC 1.17.7.3). Catalysed by (E)-4-hydroxy-3-methylbut-2-enyl-diphosphate synthase: ispG.
7. 1-Hydroxy-2-methyl-2-butenyl 4-diphosphate => Isopentenyl diphosphate. 1-Hydroxy-2-methyl-2-butenyl 4-diphosphate + 2 Reduced ferredoxin + 2 H+ <=> Isopentenyl diphosphate + 2 Oxidized ferredoxin + H2O (R05884, EC 1.17.7.4). Catalysed by 4-hydroxy-3-methylbut-2-en-1-yl diphosphate reductase: GFH48_15650.
8. Isopentenyl diphosphate <=> Dimethylallyl diphosphate (R01123, EC 5.3.3.2). Catalysed by isopentenyl-diphosphate Delta-isomerase: GFH48_08170.

[Reaction sequence 2]
1. Dimethylallyl diphosphate + Isopentenyl diphosphate => Geranyl diphosphate. Dimethylallyl diphosphate + Isopentenyl diphosphate <=> Diphosphate + Geranyl diphosphate (R01658, EC 2.5.1.1). Catalysed by geranylgeranyl diphosphate synthase, type I: GFH48_00165, GFH48_08100, GFH48_14785.
2. Geranyl diphosphate + Isopentenyl diphosphate => trans,trans-Farnesyl diphosphate. Geranyl diphosphate + Isopentenyl diphosphate <=> Diphosphate + trans,trans-Farnesyl diphosphate (R02003, EC 2.5.1.10). Catalysed by geranylgeranyl diphosphate synthase, type I: GFH48_00165, GFH48_08100, GFH48_14785.
3. trans,trans-Farnesyl diphosphate + Isopentenyl diphosphate => Geranylgeranyl diphosphate. trans,trans-Farnesyl diphosphate + Isopentenyl diphosphate <=> Diphosphate + Geranylgeranyl diphosphate (R02061, EC 2.5.1.29). Catalysed by geranylgeranyl diphosphate synthase, type I: GFH48_00165, GFH48_08100, GFH48_14785.

[Further reactions]
* Acetyl-CoA <=> Acetoacetyl-CoA. 2 Acetyl-CoA <=> CoA + Acetoacetyl-CoA (R00238, EC 2.3.1.9). Catalysed by acetyl-CoA C-acetyltransferase: GFH48_04700, GFH48_08255, GFH48_13970, GFH48_24095, GFH48_37085.
* trans-Anhydromevalonate 5-phosphate => Isopentenyl phosphate. trans-Anhydromevalonate 5-phosphate <=> Isopentenyl phosphate + CO2 (R12895, EC 4.1.1.126). Catalysed by flavin prenyltransferase: GFH48_18060.
* Geranyl diphosphate + Isopentenyl diphosphate => 2-cis,6-trans-Farnesyl diphosphate. Geranyl diphosphate + Isopentenyl diphosphate <=> 2-cis,6-trans-Farnesyl diphosphate + Diphosphate (R08528, EC 2.5.1.68). Catalysed by short-chain Z-isoprenyl diphosphate synthase: GFH48_15790.
* 1-Hydroxy-2-methyl-2-butenyl 4-diphosphate => Dimethylallyl diphosphate. Dimethylallyl diphosphate + 2 Oxidized ferredoxin + H2O <=> 1-Hydroxy-2-methyl-2-butenyl 4-diphosphate + 2 Reduced ferredoxin + 2 H+ (R08210, EC 1.17.7.4). Catalysed by 4-hydroxy-3-methylbut-2-en-1-yl diphosphate reductase: GFH48_15650.
* trans,trans-Farnesyl diphosphate => di-trans,poly-cis-Undecaprenyl diphosphate. trans,trans-Farnesyl diphosphate + 8 Isopentenyl diphosphate <=> di-trans,poly-cis-Undecaprenyl diphosphate + 8 Diphosphate (R06447, EC 2.5.1.31). Catalysed by undecaprenyl diphosphate synthase: GFH48_27270.

[Compounds on the reference map, across all species]
Pyruvate; Acetyl-CoA; D-Glyceraldehyde 3-phosphate; Isopentenyl diphosphate; Dimethylallyl diphosphate; Acetoacetyl-CoA; Geranyl diphosphate; Geranylgeranyl diphosphate; (S)-3-Hydroxy-3-methylglutaryl-CoA; (R)-Mevalonate; trans,trans-Farnesyl diphosphate; (R)-5-Phosphomevalonate; (2E,6E)-Farnesol; (R)-5-Diphosphomevalonate; all-trans-Hexaprenyl diphosphate; cis-1,4-Polyisoprene; 2-trans,6-trans-Farnesal; all-trans-Nonaprenyl diphosphate; all-trans-Octaprenyl diphosphate; all-trans-Heptaprenyl diphosphate; all-trans-Pentaprenyl diphosphate; Protein C-terminal S-farnesyl-L-cysteine; di-trans,poly-cis-Undecaprenyl diphosphate; Protein C-terminal S-farnesyl-L-cysteine methyl ester; Phytyl diphosphate; ditrans,polycis-Polyprenyl diphosphate; Polyprenol; 2-C-Methyl-D-erythritol 4-phosphate; 4-(Cytidine 5'-diphospho)-2-C-methyl-D-erythritol; 2-Phospho-4-(cytidine 5'-diphospho)-2-C-methyl-D-erythritol; 1-Deoxy-D-xylulose 5-phosphate; 2-C-Methyl-D-erythritol 2,4-cyclodiphosphate; 1-Hydroxy-2-methyl-2-butenyl 4-diphosphate; Isoprene; 2-cis,6-trans-Farnesyl diphosphate; all-trans-Decaprenyl diphosphate; trans,octacis-Decaprenyl diphosphate; Farnesylcysteine; 2-cis,6-cis-Farnesyl diphosphate; tritrans,heptacis-Undecaprenyl diphosphate; trans,polycis-Polyprenyl diphosphate; S-Farnesyl protein; trans,trans-Farnesyl phosphate; Isopentenyl phosphate; (R)-Mevalonate 3-phosphate; (R)-Mevalonate 3,5-bisphosphate; trans-Anhydromevalonate 5-phosphate

This pathway is Terpenoid backbone biosynthesis - Streptomyces fagopyri.
KEGG pathway sfy00900
Class: Metabolism > Metabolism of terpenoids and polyketides

Terpenoids, also known as isoprenoids, are a large class of natural products consisting of isoprene (C5) units. There are two biosynthetic pathways, the mevalonate pathway and the non-mevalonate pathway or the MEP/DOXP pathway, for the terpenoid building blocks: isopentenyl diphosphate (IPP) and dimethylallyl diphosphate (DMAPP). The action of prenyltransferases then generates higher-order building blocks: geranyl diphosphate (GPP), farsenyl diphosphate (FPP), and geranylgeranyl diphosphate (GGPP), which are the precursors of monoterpenoids (C10), sesquiterpenoids (C15), and diterpenoids (C20), respectively. Condensation of these building blocks gives rise to the precursors of sterols (C30) and carotenoids (C40). The MEP/DOXP pathway is absent in higher animals and fungi, but in green plants the MEP/DOXP and mevalonate pathways co-exist in separate cellular compartments. The MEP/DOXP pathway, operating in the plastids, is responsible for the formation of essential oil monoterpenes and linalyl acetate, some sesquiterpenes, diterpenes, and carotenoids and phytol. The mevalonate pathway, operating in the cytosol, gives rise to triterpenes, sterols, and most sesquiterpenes.

[Modules complete in this genome]
* C10-C20 isoprenoid biosynthesis, bacteria (M00364)
* C10-C20 isoprenoid biosynthesis, archaea (M00365)
* C5 isoprenoid biosynthesis, non-mevalonate pathway (M00096)

[Related pathways]
* Glycolysis / Gluconeogenesis; Ubiquinone and other terpenoid-quinone biosynthesis; Cysteine and methionine metabolism; Carotenoid biosynthesis; Sesquiterpenoid and triterpenoid biosynthesis
